EMBL GEMs Oceanobacillus timonensis Marseille P3532: genome-scale metabolic model of Oceanobacillus timonensis Marseille P3532
Built automatically with CarveMe from the RefSeq genome (Machado et al. 2018, PMID 30192979).

The model has 1690 reactions, 1162 metabolites and 913 genes. Metabolites by compartment: cytosol 800, extracellular space 189, periplasm 173.
The model file names no subsystems; reactions are grouped by the subsystem or pathway that their identifiers have in BiGG, VMH, KEGG or MetaCyc, so a group may be only a fragment of its pathway.

Subsystems (reactions, genes):
- Exchange and demand reactions: 187, 0
- Transport, Inner Membrane: 126, 63
- Cell Envelope Biosynthesis: 119, 45
- Glycerophospholipid metabolism: 113, 14
- Alternate Carbon Metabolism: 108, 100
- Transport: 103, 117
- Cofactor and Prosthetic Group Biosynthesis: 91, 84
- Nucleotide Salvage Pathway: 88, 50
- Transport, Outer Membrane Porin: 80, 4
- Transport, extracellular: 51, 42
- Membrane Lipid Metabolism: 41, 19
- Inorganic Ion Transport and Metabolism: 31, 9
- Arginine and proline metabolism: 29, 25
- Amino acids and related molecules: 21, 20
- Glycolysis / Gluconeogenesis: 21, 38
- Reactions with no subsystem: 21, 21
- Murein Recycling: 20, 8
- Valine, leucine, and isoleucine metabolism: 19, 18
- Purine and Pyrimidine Biosynthesis: 19, 22
- Tyrosine, Tryptophan, and Phenylalanine Metabolism: 19, 23
- Methionine Metabolism: 18, 12
- Carbohydrates and related molecules: 16, 18
- Transport, Outer Membrane: 14, 3
- Citric Acid Cycle: 14, 18
- Threonine and Lysine Metabolism: 14, 19
- Cysteine Metabolism: 12, 15
- Glycine and Serine Metabolism: 12, 18
- Oxidative Phosphorylation: 12, 21
- Pentose phosphate pathway: 12, 16
- Histidine metabolism: 10, 14
- Folate Metabolism: 9, 10
- Pyruvate metabolism: 8, 10
- Nitrogen metabolism: 8, 7
- Lipids: 7, 13
- Alanine and Aspartate Metabolism: 7, 9
- Valine, leucine and isoleucine degradation: 7, 9
- Murein Biosynthesis: 7, 6
- Nucleotides and nucleic acids: 7, 5
- Aromatic Compounds Degradation, B Ketoadipate pathway: 6, 2
- Butanoate metabolism: 6, 5
- Sterol Biosynthesis: 6, 3
- Anaplerotic Reactions: 6, 6
- Vitamins and Cofactor Biosynthesis: 5, 3
- Starch and sucrose metabolism: 5, 5
- Pyrimidine metabolism: 5, 5
- Fatty Acid Metabolism: 5, 0
- Glutamate metabolism: 5, 9
- Glyoxylate and dicarboxylate metabolism: 5, 6
- 4 hydroxyphenylacetate catabolism: 4, 1
- Nucleotide Metabolism: 4, 4
- Methylglyoxal Metabolism: 4, 9
- Phosphate and sulfur: 4, 2
- NAD Metabolism: 4, 3
- Fatty Acid Degradation: 3, 8
- TCA cycle: 3, 5
- Glycerolipid metabolism: 3, 7
- Sulfur metabolism: 3, 2
- Pyrimidine catabolism: 3, 3
- Fatty acid activation: 3, 3
- Fructose and mannose metabolism: 3, 8
- Membrane bioenergetics: 3, 6
- Galactose metabolism: 3, 1
- Glucan Metabolism: 3, 1
- Glyoxylate Metabolism: 3, 6
- Central Metabolism: 3, 5
- Fatty acid synthesis: 3, 6
- Pentose and glucuronate interconversions: 3, 2
- Coenzymes and prosthetic groups: 3, 3
- 1 2 Propanediol Catabolism: 2, 1
- Glycolysis: 2, 2
- Tyrosine metabolism: 2, 1
- Propanoate metabolism: 2, 2
- Nucleotides: 2, 2
- Amino Acid Metabolism: 2, 3
- Purine metabolism: 2, 3
- Glycine, serine and threonine metabolism: 2, 4
- Alternate Carbon and Nitrogen source, Amines and Polyamines Metabolism: 2, 2
- Aromatic Compound degradation: 2, 1
- Other Amino Acid Metabolism: 2, 2
- Secondary transporters: 2, 1
- Folate biosynthesis: 2, 2
- Riboflavin metabolism: 2, 2
- Polyprenyl Metabolism: 2, 1
- Biomass and maintenance functions: 2, 3
- Glycine, serine, alanine, and threonine metabolism: 2, 1
- Ubiquinone and other terpenoid-quinone biosynthesis: 1, 1
- Benzoate degradation: 1, 1
- Urea cycle and metabolism of amino groups: 1, 1
- Alternate Carbon, Butanediol Metabolism: 1, 7
- Pyruvate Met: 1, 1
- Purine metabolism (De novo): 1, 2
- Stickland Reaction: 1, 1
- Redox Metabolism: 1, 1
- Phenylalanine, tyrosine and tryptophan biosynthesis: 1, 2
- Other function: 1, 1
- Cellulose Metabolism: 1, 1
- Energy Metabolism: 1, 0
- One carbon pool by folate: 1, 1
- Glutathione metabolism: 1, 1
- Putative Transporters: 1, 0
- Terpenoid backbone biosynthesis: 1, 2
- Citrate cycle (TCA cycle): 1, 1
- Fatty acid elongation: 1, 6
- Channel-type facilitator: 1, 6
- Inositol phosphate metabolism: 1, 1
- Inositol Metabolism: 1, 1
- Wood Ljungadhl Pathway: 1, 0
- Nicotinate and nicotinamide metabolism: 1, 1
- Photorespiration/Glyoxylate Degredation: 1, 2
- Respiration: 1, 1
- Vitamin B6 metabolism: 1, 1
- Raffinose Metabolism: 1, 2
- Alternate Carbon source: 1, 1
- PEP-dependent transporter: 1, 0
- Alanine, aspartate and glutamate metabolism: 1, 1
- Oxidoreduction of electron transfer metabolites: 1, 1
- SUCC transport: 1, 1
- Cofactor and Prosthetic Group Metabolism: 1, 3
- Thiamine metabolism: 1, 1
- Tryptophan metabolism: 1, 3
- Aminosugar metabolism: 1, 1

Biomass reaction Biomass reaction: 0.000215957 10-Formyltetrahydrofolate + 0.497466 L-Alanine + 0.000215957 S-Adenosyl-L-methionine + 0.286451 L-Arginine + 0.233442 L-Asparagine + 0.233442 L-Aspartate + 52.4155 ATP + 0.00504062 Calcium + 0.00504062 Chloride + 0.000557809 Coenzyme A + 9.68419e-05 Co2+ + 0.129292 CTP + 0.000686609 Cu2+ + 0.0886878 L-Cysteine + 0.0253397 DATP + 0.0261638 DCTP + 0.0261638 DGTP + 0.0253397 DTTP + 0.000215957 Flavin adenine dinucleotide oxidized + 0.00650293 Fe2+ + 0.00756142 Fe3+ + 0.254849 L-Glutamine + 0.254849 L-Glutamate + 0.59329 Glycine + 0.208303 GTP + 47.0666 H2O + 0.0917461 L-Histidine + 0.281354 L-Isoleucine + 0.189029 Potassium + 0.436303 L-Leucine + 0.332324 L-Lysine + 0.148832 L-Methionine + 0.00840103 Magnesium + 0.000215957 5,10-Methylenetetrahydrofolate + 0.000669178 Mn2+ + 9.68419e-05 Menaquinol 8 + 0.00177318 Nicotinamide adenine dinucleotide + 0.000432883 Nicotinamide adenine dinucleotide phosphate + 0.179414 L-Phenylalanine + 0.214074 L-Proline + 0.000215957 Pyridoxal 5'-phosphate + 0.000215957 Riboflavin + 0.208977 L-Serine + 0.004201 Sulfate + 0.000215957 5,6,7,8-Tetrahydrofolate + 0.000215957 Thiamine diphosphate + 0.245675 L-Threonine + 0.0550478 L-Tryptophan + 0.133541 L-Tyrosine + 0.0968419 Undecaprenyl-diphospho-N-acetylmuramoyl-(N-acetylglucosamine)-L-ala-D-glu-meso-2,6-diaminopimeloyl-D-ala-D-ala + 0.139553 UTP + 0.409798 L-Valine + 0.000330231 Zinc => 52.2462 ADP + 52.2462 H+ + 52.242 Phosphate + 0.749462 Diphosphate